L-phenylalanine biosynthesis in Pantoea wallisii

Class: Amino-acid biosynthesis. Proteins placed by automatic annotation (unreviewed entries).

Sub-pathway: phenylpyruvate from prephenate
Step 1 of 1: prephenate dehydratase (EC 4.2.1.51); chorismate mutase (EC 5.4.99.5). Genes: HA48_19175 (A0A1X1CYL7)
  prephenate + H(+) = 3-phenylpyruvate + CO2 + H2O [RHEA:21648]
  chorismate = prephenate [RHEA:13897]
